Organism: Oryza alta
Source: MapMan bin assignment (PLAZA 5.0)

Genes assigned to this bin (4):
GWHGAZTO023658, GWHGAZTO038009, GWHGAZTO073841, GWHGAZTO086816

MapMan bin: Chromatin organisation > post-translational histone modification > histone lysine methylation > class-I histone methyltransferase activities > PRC2 histone methylation complex > VRN/FIS/EMF core subcomplexes > catalytic component CLF/SWN/MEA
Identifier: 12.3.3.2.1.1.4
Parent bin: Chromatin organisation > post-translational histone modification > histone lysine methylation > class-I histone methyltransferase activities > PRC2 histone methylation complex > VRN/FIS/EMF core subcomplexes
